A KEGG organism pathway
Organism: Corynebacterium qintianiae (Prokaryotes > Bacteria > Actinomycetota > Corynebacterium)
Derived from the reference map by orthology, which does not show that the pathway is active here.

Reactions
  1D-myo-Inositol 3-phosphate => myo-Inositol. 1D-myo-Inositol 3-phosphate + H2O <=> myo-Inositol + Orthophosphate (R01187, EC 3.1.3.25). Catalysed by myo-inositol-1(or 4)-monophosphatase: G7Y29_07050.
  Inositol 1-phosphate => myo-Inositol. Inositol 1-phosphate + H2O <=> myo-Inositol + Orthophosphate (R01185, EC 3.1.3.25). Catalysed by myo-inositol-1(or 4)-monophosphatase: G7Y29_07050.
  Glycerone phosphate => D-Glyceraldehyde 3-phosphate. D-Glyceraldehyde 3-phosphate <=> Glycerone phosphate (R01015, EC 5.3.1.1). Catalysed by triosephosphate isomerase (TIM): G7Y29_05705.
  1D-myo-Inositol 3-phosphate => 1-Phosphatidyl-1D-myo-inositol 3-phosphate. 1D-myo-Inositol 3-phosphate + CDP-diacylglycerol <=> 1-Phosphatidyl-1D-myo-inositol 3-phosphate + CMP (R13328, EC 2.7.8.-). Catalysed by phosphatidylinositol phosphate synthase: G7Y29_06090.
  myo-Inositol 4-phosphate => myo-Inositol. myo-Inositol 4-phosphate + H2O <=> myo-Inositol + Orthophosphate (R01186, EC 3.1.3.25). Catalysed by myo-inositol-1(or 4)-monophosphatase: G7Y29_07050.

Name of this pathway: Inositol phosphate metabolism - Corynebacterium qintianiae
KEGG pathway cqn00562
Class: Metabolism > Carbohydrate metabolism
